Oxidative phosphorylation in Catenovulum maritimum

Class: Energy metabolism. Proteins placed by automatic annotation (unreviewed entries).

Member: cytochrome-c oxidase (EC 7.1.1.9). Genes: XM47_14500 (A0A0J8GUM9), XM47_04125 (A0A0J8JP45)
  4 Fe(II)-[cytochrome c] + O2 + 8 H(+)(in) = 4 Fe(III)-[cytochrome c] + 2 H2O + 4 H(+)(out) [RHEA:11436]
Other members. Genes: XM47_04140 (A0A0J8GYV2)
